L-proline degradation into L-glutamate in Cyclonatronum proteinivorum

Class: Amino-acid degradation. Proteins placed by automatic annotation (unreviewed entries).

Sub-pathway: L-glutamate from L-proline
Step 1 of 2: proline dehydrogenase (EC 1.5.5.2). Genes: CYPRO_0317 (A0A345UGK3)
  L-proline + a quinone = (S)-1-pyrroline-5-carboxylate + a quinol + H(+) [RHEA:23784]
Step 2 of 2: L-glutamate gamma-semialdehyde dehydrogenase (EC 1.2.1.88). Genes: CYPRO_3124 (A0A345UPF7)
  L-glutamate 5-semialdehyde + NAD(+) + H2O = L-glutamate + NADH + 2 H(+) [RHEA:30235]
